Organism: Pseudochryseolinea flava. Proteins placed by automatic annotation (unreviewed entries).

Other members. Genes: efp (DQQ10_08520, A0A364Y497)

Pathway: polypeptide chain elongation (protein biosynthesis) in Pseudochryseolinea flava.
